Organism: Lolium perenne
Source: MapMan bin assignment (PLAZA 5.0)

Genes assigned to this bin (2):
- V3.Lp_chr1_0G18810
- V3.Lp_chr3_0G16454

MapMan bin: Protein homeostasis > ubiquitin-proteasome system > ubiquitin-fold protein conjugation > Cullin-based ubiquitylation complexes > CUL4-DDB1 E3 ubiquitin ligase complexes > substrate adaptor activities > COP1-SPA substrate adaptor subcomplex > regulator component SPA
Identifier: 19.2.2.8.3.4.4.2
Parent bin: Protein homeostasis > ubiquitin-proteasome system > ubiquitin-fold protein conjugation > Cullin-based ubiquitylation complexes > CUL4-DDB1 E3 ubiquitin ligase complexes > substrate adaptor activities > COP1-SPA substrate adaptor subcomplex
